EMBL GEMs Corynebacterium flavescens OJ8: Murein Biosynthesis
Organism: Corynebacterium flavescens OJ8
3 reactions and 5 genes.
The model file names no subsystems; reactions are grouped by the subsystem or pathway that their identifiers have in BiGG, VMH, KEGG or MetaCyc, so a group may be only a fragment of its pathway.

reaction | equation | compartment | EC | gene rule | PMID
Murein D,D-carboxypeptidase (murein5p4p) (periplasm) | H2O + Two linked disacharide pentapeptide and tetrapeptide murein units (uncrosslinked, middle of chain) -> D-Alanine + Two linked disacharide tetrapeptide murein units (uncrosslinked, middle of chain) | periplasm | 3.4.16.4 | dacB | -
Murein polymerizing transglycosylase | 2 Undecaprenyl-diphospho-N-acetylmuramoyl-(N-acetylglucosamine)-L-ala-D-glu-meso-2,6-diaminopimeloyl-D-ala-D-ala [cytosol] -> 2 H+ [cytosol] + 2 Undecaprenyl diphosphate [cytosol] + Two linked disacharide pentapeptide murein units (uncrosslinked, middle of chain) [periplasm] | several | - | CFLV_RS01370 or CFLV_RS12165 or (CFLV_RS01370 and murJ) | -
Murein crosslinking transpeptidase 1A:(A2pm->D-ala) (periplasm) | Two linked disacharide pentapeptide murein units (uncrosslinked, middle of chain) -> D-Alanine + Two disacharide linked murein units, pentapeptide crosslinked tetrapeptide (A2pm->D-ala) (middle of chain) | periplasm | - | CFLV_RS00220 or CFLV_RS01370 | -